Organism: Vitis vinifera

Inferred computationally, by protein orthology, from the curated rice pathway; names of forms and residue numbers follow that pathway's proteins.

Steps (the source gives no order):

Step 1. 2-dehydro-3-deoxyphosphooctonate aldolase
D-arabinose 5-phosphate + H2O + PEP => 3-deoxy-D-manno-octulosonate 8-P + Pi
Compartment: cytosol
Enzyme or catalyst: Vitvi19g01724, 3-deoxy-8-phosphooctulonate synthase activity (EC 2.5.1.55)
Where:
  D-arabinose 5-phosphate = aldehydo-D-arabinose 5-phosphate
  PEP = phosphonatoenolpyruvate
  3-deoxy-D-manno-octulosonate 8-P = 8-phospho-3-deoxy-D-manno-oct-2-ulosonic acid

Step 2. 3-deoxy-manno-octulosonate cytidylyltransferase
3-deoxy-D-manno-octulosonate + CTP => CMP-3-deoxy-D-manno-octulosonate + PPi
Compartment: cytosol
Enzyme or catalyst: Homologues of 3-deoxy-manno-octulosonate cytidylyltransferase (LOC_OS05G48750.1), 3-deoxy-manno-octulosonate cytidylyltransferase activity (EC 2.7.7.38)
Where:
  3-deoxy-D-manno-octulosonate = keto-3-deoxy-D-manno-octulosonic acid
  CMP-3-deoxy-D-manno-octulosonate = CMP-3-deoxy-alpha-D-manno-octulosonic acid
  Homologues of 3-deoxy-manno-octulosonate cytidylyltransferase (LOC_OS05G48750.1) = any of Vitvi19g00234, Vitvi10g04315

Genes (3): Vitvi10g04315, Vitvi19g00234, Vitvi19g01724

Name of the pathway: CMP-KDO biosynthesis II (from D-arabinose 5-phosphate)
Plant Reactome R-VVN-1119532; GO: purine deoxyribonucleotide biosynthetic process (GO:0009153)

Part of: Carbohydrate metabolism